A KEGG organism pathway
Organism: Limnobacter thiooxidans (Prokaryotes > Bacteria > Betaproteobacteria > Limnobacter)
Projected from a reference pathway through KEGG orthologs, so not all of it need apply to this organism.

[Reaction sequence 1]
1) Sulfate <=> Adenylyl sulfate. ATP + Sulfate <=> Diphosphate + Adenylyl sulfate (R00529, EC 2.7.7.4). Catalysed by bifunctional enzyme CysN/CysC: cysN (RGQ30_02620); sulfate adenylyltransferase subunit 1: RGQ30_06290; sulfate adenylyltransferase subunit 2: RGQ30_02610, cysD (RGQ30_06300).
2) Adenylyl sulfate => 3'-Phosphoadenylyl sulfate. ATP + Adenylyl sulfate <=> ADP + 3'-Phosphoadenylyl sulfate (R00509, EC 2.7.1.25). Catalysed by bifunctional enzyme CysN/CysC: cysN.
3) 3'-Phosphoadenylyl sulfate => Sulfite. Thioredoxin + 3'-Phosphoadenylyl sulfate <=> Thioredoxin disulfide + Sulfite + Adenosine 3',5'-bisphosphate (R02021, EC 1.8.4.8). Catalysed by phosphoadenosine phosphosulfate reductase: RGQ30_06310.
4) Sulfite <=> Hydrogen sulfide. Hydrogen sulfide + 3 NADP+ + 3 H2O <=> Sulfite + 3 NADPH + 3 H+ (R00858, EC 1.8.1.2). Catalysed by sulfite reductase (NADPH) flavoprotein alpha-component: RGQ30_23440; sulfite reductase (NADPH) hemoprotein beta-component: RGQ30_06330.

[Reaction sequence 2 (genes listed for only part of it)]
1) S,S-Dimethyl-beta-propiothetin => 3-(Methylthio)propanoate. Reaction R10333. No gene is listed for this step.
2) 3-(Methylthio)propanoate => 3-(Methylthio)propanoyl-CoA. ATP + 3-(Methylthio)propanoate + CoA <=> AMP + Diphosphate + 3-(Methylthio)propanoyl-CoA (R10820, EC 6.2.1.44). Catalysed by 3-(methylthio)propionyl---CoA ligase: RGQ30_15520, RGQ30_17850.
3) 3-(Methylthio)propanoyl-CoA => 3-(Methylthio)acryloyl-CoA. 3-(Methylthio)propanoyl-CoA + Acceptor <=> 3-(Methylthio)acryloyl-CoA + Reduced acceptor (R11130, EC 1.3.99.41). Catalysed by 3-(methylsulfanyl)propanoyl-CoA dehydrogenase: RGQ30_27250, RGQ30_23890.
4) 3-(Methylthio)acryloyl-CoA => Methanethiol + Acetaldehyde. Reaction R10936. No gene is listed for this step.

[Further reactions]
L-Serine => O-Acetyl-L-serine. L-Serine + Acetyl-CoA <=> O-Acetyl-L-serine + CoA (R00586, EC 2.3.1.30). Catalysed by serine O-acetyltransferase: RGQ30_27480, cysE (RGQ30_12810), RGQ30_25020.
Thiosulfate => Sulfate. Thiosulfate + 5 H2O + 8 Ferricytochrome c <=> 2 Sulfate + 8 Ferrocytochrome c + 10 H+ (R10151). Catalysed by L-cysteine S-thiosulfotransferase: soxA (RGQ30_14120); L-cysteine S-thiosulfotransferase: RGQ30_14130; S-sulfosulfanyl-L-cysteine sulfohydrolase: soxB (RGQ30_14140); sulfane dehydrogenase subunit SoxC: soxC (RGQ30_14080); sulfur-oxidizing protein SoxY: RGQ30_09180, soxY (RGQ30_14100); sulfur-oxidizing protein SoxZ: soxZ (RGQ30_14110); S-disulfanyl-L-cysteine oxidoreductase SoxD: RGQ30_14090.
Hydrogen sulfide => Sulfur. Hydrogen sulfide + 2 Ferricytochrome c <=> Sulfur + 2 Ferrocytochrome c + 2 H+ (R09499, EC 1.8.2.3). Catalysed by sulfide dehydrogenase [flavocytochrome c] flavoprotein chain: RGQ30_09850; cytochrome subunit of sulfide dehydrogenase: RGQ30_09860.
3'-Phosphoadenylyl sulfate => Adenylyl sulfate. 3'-Phosphoadenylyl sulfate + H2O <=> Adenylyl sulfate + Orthophosphate (R00508, EC 3.1.3.7). Catalysed by 3'(2'), 5'-bisphosphate nucleotidase: cysQ (RGQ30_02580).
O-Succinyl-L-homoserine + Hydrogen sulfide => Succinate + L-Homocysteine. O-Succinyl-L-homoserine + Hydrogen sulfide <=> L-Homocysteine + Succinate (R01288, EC 2.5.1.-). Catalysed by O-succinylhomoserine sulfhydrylase: RGQ30_11750.
L-Homoserine => O-Succinyl-L-homoserine. Succinyl-CoA + L-Homoserine <=> CoA + O-Succinyl-L-homoserine (R01777, EC 2.3.1.46). Catalysed by homoserine O-acetyltransferase/O-succinyltransferase: RGQ30_29760.
Alkanesulfonate => Sulfite. Alkanesulfonate + Reduced FMN + Oxygen <=> Aldehyde + FMN + Sulfite + H2O (R07210, EC 1.14.14.5). Catalysed by FMN reductase: ssuE (RGQ30_24740); alkanesulfonate monooxygenase: ssuD (RGQ30_24810).
Methanesulfonic acid => Sulfite. Methanesulfonic acid + Reduced FMN + Oxygen <=> FMN + Sulfite + H2O + Formaldehyde (R10206, EC 1.14.14.34, 1.14.14.5). Catalysed by FMN reductase: ssuE; alkanesulfonate monooxygenase: ssuD.

[Other genes on the map]
RGQ30_25040: sulfate ABC transporter substrate-binding protein [K02048]
RGQ30_25070: sulfate ABC transporter substrate-binding protein [K23163]
cysT (RGQ30_24730): sulfate ABC transporter permease subunit CysT [K02046]
cysW (RGQ30_24720): sulfate ABC transporter permease subunit CysW [K02047]
RGQ30_24710: sulfate ABC transporter ATP-binding protein [K02045; EC 7.3.2.3]
RGQ30_24770: aliphatic sulfonate ABC transporter substrate-binding protein [K15553]
RGQ30_24800: sulfonate ABC transporter substrate-binding protein [K15553]
RGQ30_24760: ABC transporter permease [K15554]
ssuC (RGQ30_24820): aliphatic sulfonate ABC transporter permease SsuC [K15554]
RGQ30_24750: ABC transporter ATP-binding protein [K15555; EC 7.6.2.14]
ssuB (RGQ30_24830): aliphatic sulfonates ABC transporter ATP-binding protein [K15555; EC 7.6.2.14]

The pathway described above: Sulfur metabolism - Limnobacter thiooxidans
KEGG pathway lto00920
Class: Metabolism > Energy metabolism

[Modules complete in this genome]
Assimilatory sulfate reduction, sulfate => H2S (M00176)
Sulfur oxidation, SOX system, thiosulfate => sulfate (M00595)
Sulfide oxidation, sulfide => sulfur (M00985)
